Vesicle trafficking > post-Golgi trafficking > clathrin coated vesicle (CCV) machinery > AP-2 cargo adaptor complex > large subunit beta (AP1/2B)
Eragrostis curvula, MapMan bin assignment (PLAZA 5.0)

Identifier: 22.3.1.3.2
Parent bin: Vesicle trafficking > post-Golgi trafficking > clathrin coated vesicle (CCV) machinery > AP-2 cargo adaptor complex

Genes assigned to this bin (1):
- EJB05_06587
